Solute transport > carrier-mediated transport > MFS superfamily > sugar transporter (SUT/SUC)
Cucumis sativus, MapMan bin assignment (MapMan store resource 536)

Identifier: 24.2.2.4
Parent bin: Solute transport > carrier-mediated transport > MFS superfamily

Genes assigned to this bin (5):
csav3_5g025170, csav3_2g010690, csav3_2g030550, csav3_2g010720, csav3_2g010710
